Flp/Tad pili in Aquabacterium olei NBRC 110486

Genome GCF_003100395.1 (Betaproteobacteria); 1 of 12 orthologous groups present.

- TadD, Flp/Tad pilus assembly pilotin TadD, contains TPR repeats (COG5010): DEH84_RS06595 (WP_109035880.1, 356 aa)
Not found in this genome: CpaA (COG4960), CpaB (COG3745), CpaC (COG4964), CpaE (COG4963), CpaF (COG4962), Flp (COG3847), RcpB (COG6008), TadB (COG4965), TadC (COG2064), TadE (COG4961), TadF (COG6007)
